Organism: Nitrosomonas eutropha C91. Proteins placed by automatic annotation (unreviewed entries).

Other members. Genes: Neut_1507 (Q0AFY0)

Pathway: hopanoid biosynthesis (secondary metabolite biosynthesis) in Nitrosomonas eutropha C91.
